Fe-Mo cofactor biosynthesis in Sinorhizobium terangae

Class: Cofactor biosynthesis. Proteins placed by automatic annotation (unreviewed entries).

Other members. Genes: nifN (GHK62_30225, A0A6N7LLV9), nifB (GHK62_30420, A0A6N7LQF6), nifE (GHK62_30230, A0A6N7LR79)
